A KEGG organism pathway
Organism: Salmo trutta (river trout) (Eukaryotes > Animals > Fishes > other Teleostei)
Projected from a reference pathway through KEGG orthologs, so not all of it need apply to this organism.

Reactions:
  2-Aminoethylphosphonate => CMP-2-aminoethylphosphonate. CTP + 2-Aminoethylphosphonate <=> Diphosphate + CMP-2-aminoethylphosphonate (R04247, EC 2.7.7.14). Catalysed by ethanolamine-phosphate cytidylyltransferase: 115147565, 115171807, 115181682.
  CMP-2-aminoethylphosphonate => Diacylglyceryl-2-aminoethylphosphonate. CMP-2-aminoethylphosphonate + 1,2-Diacyl-sn-glycerol <=> CMP + Diacylglyceryl-2-aminoethylphosphonate (R04920, EC 2.7.8.1). Catalysed by ethanolaminephosphotransferase: selenoi (115180835); choline/ethanolamine phosphotransferase: 115166062, 115168957.
  N-Trimethyl-2-aminoethylphosphonate => CMP-N-trimethyl-2-aminoethylphosphonate. CTP + N-Trimethyl-2-aminoethylphosphonate <=> Diphosphate + CMP-N-trimethyl-2-aminoethylphosphonate (R02590, EC 2.7.7.15). Catalysed by choline-phosphate cytidylyltransferase: 115156767, 115205839.
  CMP-N-trimethyl-2-aminoethylphosphonate => Diacylglyceryl-N-trimethyl-2-aminoethylphosphonate. CMP-N-trimethyl-2-aminoethylphosphonate + 1,2-Diacyl-sn-glycerol <=> CMP + Diacylglyceryl-N-trimethyl-2-aminoethylphosphonate (R04922, EC 2.7.8.2). Catalysed by choline/ethanolamine phosphotransferase: 115166062, 115168957.

This pathway is Phosphonate and phosphinate metabolism - Salmo trutta (river trout).
KEGG pathway stru00440
Class: Metabolism > Metabolism of other amino acids
